D-gluconate degradation in Schizosaccharomyces japonicus yFS275

Class: Carbohydrate acid metabolism. Proteins placed by automatic annotation (unreviewed entries).

Member: gluconokinase (EC 2.7.1.12). Genes: idn1 (SJAG_00633, B6JW63)
  D-gluconate + ATP = 6-phospho-D-gluconate + ADP + H(+) [RHEA:19433]
